One subsystem of EMBL GEMs Winogradskyella psychrotolerans RS 3, a genome-scale metabolic model of Winogradskyella psychrotolerans RS 3: 3 reactions and 2 genes.
The model file names no subsystems; reactions are grouped by the subsystem or pathway that their identifiers have in BiGG, VMH, KEGG or MetaCyc, so a group may be only a fragment of its pathway.

reaction | equation | compartment | EC | gene rule | PMID
Acyl Carrier Protein Synthase | CoA + H2O -> 2 H+ + Pantetheine 4'-phosphate + Adenosine 3',5'-bisphosphate | cytosol | 3.6.1.- | WP_020894520.1 | -
Oxygen Independent coproporphyrinogen-III oxidase | 2 S-Adenosyl-L-methionine + Coproporphyrinogen III + 2 NADPH + 2 Ferredoxin (oxidized form 4:2) -> 2 CO2 + 2 5'-Deoxyadenosine + 2 H+ + 2 L-Methionine + 2 NADP+ + Protoporphyrinogen IX + 2 Ferredoxin (reduced form 4:2) | cytosol | - | WP_040756762.1 | -
5,10-methylenetetrahydrofolate reductase (FADH2) | FADH2 + H+ + 5,10-Methylenetetrahydrofolate -> 5-Methyltetrahydrofolate + FAD | cytosol | 1.7.99.5 | - | -

Genes: WP_020894520.1, WP_040756762.1

Subsystem: Vitamins and Cofactor Biosynthesis